One subsystem of EMBL GEMs Quasibacillus thermotolerans SGZ 8, a genome-scale metabolic model of Quasibacillus thermotolerans SGZ 8: 6 reactions and 7 genes.
The model file names no subsystems; reactions are grouped by the subsystem or pathway that their identifiers have in BiGG, VMH, KEGG or MetaCyc, so a group may be only a fragment of its pathway.

reaction | equation | compartment | EC | gene rule | PMID
Histidinol-phosphatase | H2O + L-Histidinol phosphate => L-Histidinol + Phosphate | cytosol | 3.1.3.15 | WP_039234165.1 | -
Histidinol dehydrogenase | H2O + L-Histidinol + 2 NAD+ => 3 H+ + L-Histidine + 2 NADH | cytosol | 1.1.1.23 | WP_039230793.1 or WP_039231047.1 | -
1-(5-phosphoribosyl)-5-[(5-phosphoribosylamino)methylideneamino)imidazole-4-carboxamide isomerase | 1-(5-Phosphoribosyl)-5-[(5-phosphoribosylamino)methylideneamino]imidazole-4-carboxamide <=> 5-[(5-phospho-1-deoxyribulos-1-ylamino)methylideneamino]-1-(5-phosphoribosyl)imidazole-4-carboxamide | cytosol | 5.3.1.16 | WP_039230787.1 | -
Phosphoribosylpyrophosphate synthetase | ATP + Alpha-D-Ribose 5-phosphate <=> AMP + H+ + 5-Phospho-alpha-D-ribose 1-diphosphate | cytosol | 2.7.6.1 | WP_039234736.1 | -
ATP phosphoribosyltransferase | ATP + 5-Phospho-alpha-D-ribose 1-diphosphate => Diphosphate + 1-(5-Phosphoribosyl)-ATP | cytosol | 2.4.2.17 | WP_039230795.1 | -
Phosphoribosyl-ATP pyrophosphatase | H2O + 1-(5-Phosphoribosyl)-ATP => H+ + Diphosphate + 1-(5-Phosphoribosyl)-AMP | cytosol | 3.6.1.31 | WP_039230781.1 | -

Genes: WP_039230795.1, WP_039230793.1, WP_039231047.1, WP_039234165.1, WP_039230781.1, WP_039230787.1, WP_039234736.1

Subsystem: Histidine metabolism